Clec2h
Organism: Rattus norvegicus (translated from human by orthology)
Identifier: A0A0G2JZA8

Regulation collected from pathway and interaction resources:
A0A8I6AB27 acts on Clec2h [CellPhoneDB, HINT, HPRD, LRdb, connectomeDB2020; PMID 24223577, 36028489, 12858173, 14990792]
Klrb1 (Killer cell lectin-like receptor subfamily B member 1) acts on Clec2h [CellPhoneDB, HINT, HPRD, LRdb, connectomeDB2020; PMID 24223577, 36028489, 12858173, 14990792]
Klrb1f (Killer cell lectin-like receptor subfamily B member 1F) acts on Clec2h [CellPhoneDB, HINT, HPRD, LRdb, connectomeDB2020; PMID 24223577, 36028489, 12858173, 14990792]
Foxp3 regulates transcription of Clec2h [HTRIdb; PMID 20554955]
Sp1 (Transcription factor Sp1) induces transcription of Clec2h [ExTRI, NTNU.Curated; PMID 19127542]
Sp7 induces transcription of Clec2h [ExTRI, NTNU.Curated; PMID 19127542]
Binding partners, no direction known: A0A0G2JV27 [HuRI, IntAct; PMID 32296183]; Ermp1 [HINT, HuRI; PMID 33961781]; Klrc1 [HuRI, IntAct; PMID 32296183]; Klrc3 [HuRI, IntAct; PMID 32296183]